A KEGG organism pathway
Organism: Sphingomonas aerolata (Prokaryotes > Bacteria > Alphaproteobacteria > Sphingomonas)
Genes are placed on KEGG's reference pathway by orthology. The organism may not use every step.

Reactions
* Succinate + Quinone => Fumarate + Hydroquinone. Quinone + Succinate <=> Hydroquinone + Fumarate (R02164, EC 1.3.5.1). Catalysed by succinate dehydrogenase flavoprotein subunit: sdhA (NEF64_15695); succinate dehydrogenase iron-sulfur subunit: NEF64_15670; succinate dehydrogenase cytochrome b subunit: sdhC (NEF64_15705); succinate dehydrogenase membrane anchor subunit: sdhD (NEF64_15700).
* Ubiquinone + NADH + H+ => Ubiquinol + NAD+. Ubiquinone + NADH + H+ + 4 H+ <=> Ubiquinol + NAD+ + 4 H+ (R11945, EC 7.1.1.2). Catalysed by NADH-quinone oxidoreductase subunit A: NEF64_06300; NADH-quinone oxidoreductase subunit B: NEF64_06305; NADH-quinone oxidoreductase subunit C: NEF64_06310; NADH-quinone oxidoreductase subunit D: NEF64_06315; NADH-quinone oxidoreductase subunit E: NEF64_06320; NADH-quinone oxidoreductase subunit F: nuoF (NEF64_06325); NADH-quinone oxidoreductase subunit G: nuoG (NEF64_06330); NADH-quinone oxidoreductase subunit H: nuoH (NEF64_06335); NADH-quinone oxidoreductase subunit I: nuoI (NEF64_06340); NADH-quinone oxidoreductase subunit J: NEF64_06345; NADH-quinone oxidoreductase subunit K: nuoK (NEF64_06350); NADH-quinone oxidoreductase subunit L: nuoL (NEF64_06355); NADH-quinone oxidoreductase subunit M: NEF64_06360; NADH-quinone oxidoreductase subunit N: nuoN (NEF64_06365).

Other genes on the map
* petA (NEF64_05005): ubiquinol-cytochrome c reductase iron-sulfur subunit [K00411; EC 7.1.1.8]
* NEF64_05010: cytochrome b/b6 [K00412]
* NEF64_05015: cytochrome c1 [K00413]
* NEF64_03135: heme o synthase [K02257; EC 2.5.1.141]
* cyoD (NEF64_04215): cytochrome o ubiquinol oxidase subunit IV [K02300]
* NEF64_08305: cytochrome C oxidase subunit IV family protein [K02300]
* NEF64_03120: cytochrome c oxidase subunit 3 [K02276; EC 7.1.1.9]
* ctaD (NEF64_03145): cytochrome c oxidase subunit I [K02274; EC 7.1.1.9]
* ctaD (NEF64_10775): cytochrome c oxidase subunit I [K15408; EC 7.1.1.9]
* NEF64_10770: c-type cytochrome [K02275; EC 7.1.1.9]
* NEF64_03125: cytochrome c oxidase assembly protein [K02258]
* NEF64_11830: COX15/CtaA family protein [K02259; EC 1.17.99.9]
* cyoC (NEF64_04210): cytochrome o ubiquinol oxidase subunit III [K02299]
* NEF64_08300: cytochrome c oxidase subunit 3 [K02299]
* cyoB (NEF64_04205): cytochrome o ubiquinol oxidase subunit I [K02298; EC 7.1.1.3]
* NEF64_08295: cbb3-type cytochrome c oxidase subunit I [K02298; EC 7.1.1.3]
* NEF64_04200: COX aromatic rich motif-containing protein [K02297; EC 7.1.1.3]
* NEF64_08290: cytochrome ubiquinol oxidase subunit II [K02297; EC 7.1.1.3]
* NEF64_12245: cytochrome ubiquinol oxidase subunit I [K00425; EC 7.1.1.7]
* cydX (NEF64_12235): cytochrome bd-I oxidase subunit CydX [K00424; EC 7.1.1.7]
* NEF64_01040: c-type cytochrome [K08738]
* NEF64_03810: cytochrome c family protein [K08738]
* atpA (NEF64_15045): F0F1 ATP synthase subunit alpha [K02111; EC 7.1.2.2, 7.2.2.1]
* atpD (NEF64_15035): F0F1 ATP synthase subunit beta [K02112; EC 7.1.2.2, 7.2.2.1]
* NEF64_15040: F0F1 ATP synthase subunit gamma [K02115]
* NEF64_15050: F0F1 ATP synthase subunit delta [K02113]
* NEF64_15030: ATP synthase F1 subunit epsilon [K02114]
* NEF64_14880: F0F1 ATP synthase subunit A [K02108]
* NEF64_14865: hypothetical protein [K02109]
* NEF64_14875: F0F1 ATP synthase subunit C [K02110]
* ppa (NEF64_00080): inorganic diphosphatase [K01507; EC 3.6.1.1]
* NEF64_10195: RNA degradosome polyphosphate kinase [K00937; EC 2.7.4.1]

This pathway is Oxidative phosphorylation - Sphingomonas aerolata.
KEGG pathway saer00190
Class: Metabolism > Energy metabolism

Modules complete in this genome
* NADH:quinone oxidoreductase, prokaryotes (M00144)
* Succinate dehydrogenase, prokaryotes (M00149)
* Cytochrome bc1 complex respiratory unit (M00151)
* Cytochrome c oxidase, prokaryotes (M00155)
* Cytochrome o ubiquinol oxidase (M00417)
* F-type ATPase, prokaryotes and chloroplasts (M00157)
